GDP-L-fucose biosynthesis I (from GDP-D-mannose)

Organism: Zea mays M37W
Source: MaizeGDB_E2P2_M37W E2P2 pathway table (computationally predicted pathway/genome database)

Steps:
1. GDP-α-D-mannose => GDP-4-dehydro-α-D-rhamnose + H2O (EC 4.2.1.47; GDPMANDEHYDRA-RXN)
   enzyme: GDP-mannose 4,6-dehydratase, encoded by Zm00032ab281470, Zm00032ab393740
2. GDP-4-dehydro-α-D-rhamnose => GDP-4-dehydro-6-deoxy-β-L-galactose (EC 5; FCLEPIM-RXN)
   no enzyme is linked to this step in the database
3. GDP-4-dehydro-6-deoxy-β-L-galactose + NADPH + H+ => GDP-β-L-fucose + NADP+ (EC 1; FCLREDUCT-RXN)
   no enzyme is linked to this step in the database

Genes (2): Zm00032ab281470, Zm00032ab393740

Identifier: PWY-66
Synonyms: GDP-L-fucose biosynthesis I (de novo synthesis)
Pathway class: GDP-sugar Biosynthesis
Linked pathways: GDP-α-D-mannose -> GDP-mannose biosynthesis; GDP-α-D-mannose -> GDP-mannose biosynthesis
Evidence in the reference record: experimental

Summary (from the reference record of this pathway):
General Information: L-Fucose is an important monosaccharide found in a diverse array of organisms. It is a carbohydrate component of bacterial lipopolysaccharides, mammalian and plant glycoproteins (such as the human antigenic glycoproteins or glycolipids of erythrocyte membranes) and various plant cell wall polysaccharides. It is found in xyloglucans and rhamnogalacturonans I and II. Fucosylation is performed by fucosyltransferases which require the activated form GDP-L-fucose (GDP-Fuc) as the donor substrate. The formation of UDP-Fuc occurs via two routes: a) a de novo synthesis route from GDP-D-mannose (this pathway), and b) a salvage pathway leading to the formation of UDP-Fuc from free L-fucose (GDP-L-fucose biosynthesis II (from L-fucose)). Key Notes on the Enzymes: The de novo synthesis of GDP-Fuc from GDP-D-mannose (GDP-Man) comprises three catalytic steps, a 4,6-dehydration, a 3,5-epimerization, and a 4-reduction. The first reaction step is catalyzed by GDP-D-mannose-4,6-dehydratase which involved the formation of the intermediate GDP-4-keto-6-deoxy-D-mannose. In Arabidopsis, the MUR1 encodes a protein which was shown to possess this catalytic activity. In Arabidopsis, E.coli and humans, the second and third reactions steps have been shown to be catalyzed by a single bifunctional polypeptide: GDP-4-keto-6-deoxymannose-3,5-epimerase-4-reductase [PMID 12881408, 9525924, 8910301]. The coexpression of Arabidopsis thaliana MUR1 and GER1 (encoding for GDP-4-keto-6-deoxymannose-3,5-epimerase-4-reductase) genes in yeast cells led to the production of GDP-Fuc from GDP-Man [PMID 12881408].
